Gluconeogenesis in Thermus arciformis

Class: Carbohydrate biosynthesis. Proteins placed by automatic annotation (unreviewed entries).

Member: pyruvate, water dikinase (EC 2.7.9.2). Genes: SAMN04488243_10188 (A0A1G7CMG5)
  pyruvate + ATP + H2O = phosphoenolpyruvate + AMP + phosphate + 2 H(+) [RHEA:11364]
Member: glucose-6-phosphate isomerase (EC 5.3.1.9). Genes: pgi (SAMN04488243_10235, A0A1G7D9N2)
  alpha-D-glucose 6-phosphate = beta-D-fructose 6-phosphate [RHEA:11816]
Member: triose-phosphate isomerase (EC 5.3.1.1). Genes: tpiA (SAMN04488243_1187, A0A1G7H8I2)
  D-glyceraldehyde 3-phosphate = dihydroxyacetone phosphate [RHEA:18585]
Member: phosphoenolpyruvate carboxykinase (ATP) (EC 4.1.1.49). Genes: pckA (SAMN04488243_10234, A0A1G7D941)
  oxaloacetate + ATP = phosphoenolpyruvate + ADP + CO2 [RHEA:18617]
